Biotin biosynthesis in Aquisediminimonas profunda DS48-3

Genome GCF_019443285.1 (Alphaproteobacteria); 5 of 8 orthologous groups present.

- UbiE, Ubiquinone/menaquinone biosynthesis C-methylase UbiE/MenG (COG2226): K0O24_RS02820 (WP_219894316.1, 270 aa), K0O24_RS03215 (WP_219894410.1, 261 aa), K0O24_RS03760 (WP_219894512.1, 196 aa), K0O24_RS07945 (WP_219895296.1, 320 aa), K0O24_RS09720 (WP_219892546.1, 243 aa), K0O24_RS10600 (WP_219892727.1, 219 aa), K0O24_RS14585 (WP_219893423.1, 219 aa)
- CypX, Cytochrome P450 (COG2124; EC 1.14.14.46): K0O24_RS02695 (WP_219894291.1, 399 aa), K0O24_RS02715 (WP_219894295.1, 394 aa), K0O24_RS05695 (WP_219894912.1, 419 aa), K0O24_RS05795 (WP_219894931.1, 410 aa), K0O24_RS06715 (WP_219895094.1, 428 aa), K0O24_RS08505 (WP_219892332.1, 457 aa), K0O24_RS09600 (WP_219892524.1, 451 aa), K0O24_RS09925 (WP_219892582.1, 414 aa), K0O24_RS10590 (WP_219892725.1, 402 aa), K0O24_RS14900 (WP_246611040.1, 416 aa), K0O24_RS15595 (WP_246611052.1, 428 aa), K0O24_RS15605 (WP_219893610.1, 423 aa), K0O24_RS15660 (WP_219893620.1, 411 aa)
- BioF, 7-keto-8-aminopelargonate synthetase (COG0156; EC 2.3.1.47): K0O24_RS01595 (WP_219894093.1, 400 aa), K0O24_RS05495 (WP_219894879.1, 406 aa), K0O24_RS14340 (WP_219895663.1, 404 aa), K0O24_RS15160 (WP_219893528.1, 400 aa)
- BioA, Adenosylmethionine-8-amino-7-oxononanoate aminotransferase (COG0161; EC 2.6.1.62): K0O24_RS15980 (WP_219893680.1, 458 aa), K0O24_RS16030 (WP_246611056.1, 437 aa)
- BirA2, Biotin-protein ligase (COG0340; EC 6.3.4.15): K0O24_RS09360 (WP_219892482.1, 235 aa)
Not found in this genome: BioW (COG1424), BioD (COG0132), BioB (COG0502)
